Organism: Anabaena cylindrica PCC 7122. Proteins placed by automatic annotation (unreviewed entries).

Other members. Genes: Anacy_2218 (K9ZEN9), Anacy_2219 (K9ZG11), Anacy_2104 (K9ZGU4)

Pathway: Fe-Mo cofactor biosynthesis (cofactor biosynthesis) in Anabaena cylindrica PCC 7122.
